# Malaria - Oryctolagus cuniculus (rabbit)
KEGG pathway ocu05144
Organism: Oryctolagus cuniculus (rabbit) (Eukaryotes > Animals > Mammals > Lagomorpha)
The steps and any description are KEGG's general ones. This genome's genes are matched to them by orthology.
Class: Human Diseases > Infectious disease: parasitic

Plasmodium protozoa are parasites that account for malaria infection. Sporozoite forms of the parasite are injected by mosquito bites under the skin and are carried to the liver where they develop into the merozoite form. Sporozoite invasion of hepatocytes is mediated by parasite surface protein like CSP. Subsequent infection into red blood cells (RBCs) by merozoites causes malaria disease via aberrant cytokine production and sequestration of parasite-infected red blood cells (pRBCs) to host endothelium. Microvasculature sequestration in the brain brings about cerebral malaria that can results in death or persisting neurological impairment. PfEMP1 has been suggested as the key adhesive molecule of pRBCs.

## Interactions and regulation (reference wiring, genes placed by orthology)
* Key: -> activation, -| inhibition, => induced expression, =| repressed expression, --- binding, -+- dissociation, ..> indirect effect, -/- lost interaction, ... state change.
* TLR2/TLR4 -> MYD88
* HGF -> MET
* ITGAL/ITGB2 --- ICAM1
* CD40LG --- CD40

## Genes
* IFNG (100008602): interferon gamma [K04687]
* TGFB1 (100008645): transforming growth factor beta-1 [K13375]
* IL10 (100008701): interleukin 10 [K05443]
* IL6 (100008733): interleukin 6 [K05405]
* CD36 (100008825): CD36 molecule [K06259]
* VCAM1 (100008901): vascular cell adhesion molecule 1 [K06527]
* IL1B (100008990): interleukin 1 beta [K04519]
* HBB2 (100009084): hemoglobin subunit beta-1/2 isoform 1 [K13823]
* TNF (100009088): tumor necrosis factor [K03156]
* CXCL8 (100009129): C-X-C motif chemokine ligand 8 [K10030]
* CCL2 (100009130): chemokine (C-C motif) ligand 2 [K14624]
* SELE (100009151): E-selectin precursor [K06494]
* HBA (100009249): hemoglobin subunit alpha-1/2 [K13822]
* TGFB2 (100009371): transforming growth factor beta 2 [K13376]
* TLR4 (100009497): toll like receptor 4 [K10160]
* SELP (100009534): P-selectin [K06496]
* LRP1 (100009547): prolow-density lipoprotein receptor-related protein 1 isoform X1 [K04550]
* TLR2 (100009578): toll like receptor 2 [K10159]
* MET (100126565): MET proto-oncogene, receptor tyrosine kinase [K05099; EC 2.7.10.1]
* CR1 (100144334): complement receptor type 1 [K04011]
* IL18 (100144338): interleukin 18 [K05482]
* HGF (100316908): hepatocyte growth factor [K05460]
* KLRK1 (100338236): NKG2-D type II integral membrane protein [K06728]
* SDC1 (100338470): syndecan-1 [K06257]
* ITGB2 (100339049): integrin subunit beta 2 [K06464]
* MYD88 (100340811): myeloid differentiation primary response 88 [K04729]
* THBS3 (100343910): thrombospondin 3 [K04659]
* ICAM1 (100345640): intercellular adhesion molecule 1 [K06490]
* IL12A (100349007): interleukin 12A [K05406]
* CD40 (100349106): CD40 molecule [K03160]
* THBS1 (100350430): thrombospondin 1 [K16857]
* 100350791: killer cell lectin-like receptor subfamily A [K23459]
* 100351298: killer cell lectin-like receptor subfamily A [K23459]
* 100352127: hemoglobin subunit beta-1/2-like [K13823]
* 100352301: transforming growth factor beta-1 [K13375]
* SDC2 (100355526): syndecan-2 isoform X2 [K16336]
* CSF3 (100356652): colony stimulating factor 3 [K05423]
* ITGAL (100356927): integrin subunit alpha L [K05718]
* THBS4 (100357137): thrombospondin 4 [K04659]
* PECAM1 (100357605): platelet endothelial cell adhesion molecule isoform X1 [K06471]
* THBS2 (100357972): thrombospondin 2 [K04659]
* CD40LG (100358388): CD40 ligand [K03161]
* TGFB3 (100358982): transforming growth factor beta 3 [K13377]
* ACKR1 (100359218): atypical chemokine receptor 1 [K06574]
* 103345395: killer cell lectin-like receptor subfamily A [K23459]
* 103345448: transforming growth factor beta-1 [K13375]
* GYPA (103350689): glycophorin-A isoform X1 [K06575]
* 108178285: T cell receptor alpha chain V region [K10784]

## Compounds on the reference map, across all species
Nitric oxide; Chondroitin 4-sulfate; Type II B antigen; Type II A antigen; Hyaluronic acid

## Diseases
* Malaria (H00361)

## Related pathways
* Apoptosis; Cell adhesion molecules; Complement and coagulation cascades; Toll-like receptor signaling pathway

## References
* Morahan BJ et al. No TRAP, no invasion. Trends Parasitol 25:77-84 (2009) doi:10.1016/j.pt.2008.11.004
* Shakibaei M and Frevert U. Dual interaction of the malaria circumsporozoite protein with the low density lipoprotein receptor-related protein (LRP) and heparan sulfate proteoglycans. J Exp Med 184:1699-711 (1996) PMID:8920859
* Silvie O et al. Malaria sporozoite: migrating for a living. Trends Mol Med 10:97-100; discussion 100-1 (2004) doi:10.1016/j.molmed.2004.01.004
* Mota MM et al. Targeting Plasmodium host cells: survival within hepatocytes. Trends Mol Med 10:487-92 (2004) doi:10.1016/j.molmed.2004.08.003
* Cowman AF and Crabb BS. The Plasmodium falciparum genome--a blueprint for erythrocyte invasion. Science 298:126-8 (2002) doi:10.1126/science.1078169
* O'Donnell RA and Blackman MJ. The role of malaria merozoite proteases in red blood cell invasion. Curr Opin Microbiol 8:422-7 (2005) doi:10.1016/j.mib.2005.06.018
* Iyer J et al. Invasion of host cells by malaria parasites: a tale of two protein families. Mol Microbiol 65:231-49 (2007) doi:10.1111/j.1365-2958.2007.05791.x
* Chitnis CE. Molecular insights into receptors used by malaria parasites for erythrocyte invasion. Curr Opin Hematol 8:85-91 (2001) doi:10.1097/00062752-200103000-00005
* Rasti N et al. Molecular aspects of malaria pathogenesis. FEMS Immunol Med Microbiol 41:9-26 (2004) doi:10.1016/j.femsim.2004.01.010
* Clark IA et al. Proposed link between cytokines, nitric oxide and human cerebral malaria. Parasitol Today 7:205-7 (1991) doi:10.1016/0169-4758(91)90142-B
* Hisaeda H et al. Malaria parasites require TLR9 signaling for immune evasion by activating regulatory T cells. J Immunol 180:2496-503 (2008) doi:10.4049/jimmunol.180.4.2496
* Chen Q et al. Molecular aspects of severe malaria. Clin Microbiol Rev 13:439-50 (2000) doi:10.1128/CMR.13.3.439-450.2000
* Miller LH et al. The pathogenic basis of malaria. Nature 415:673-9 (2002) doi:10.1038/415673a
* Faille D et al. Platelet-endothelial cell interactions in cerebral malaria: the end of a cordial understanding. Thromb Haemost 102:1093-102 (2009) doi:10.1160/TH09-05-0337
* Schofield L and Grau GE. Immunological processes in malaria pathogenesis. Nat Rev Immunol 5:722-35 (2005) doi:10.1038/nri1686
* Ishino T et al. Cell-passage activity is required for the malarial parasite to cross the liver sinusoidal cell layer. PLoS Biol 2:E4 (2004) doi:10.1371/journal.pbio.0020004
* Kariu T et al. CelTOS, a novel malarial protein that mediates transmission to mosquito and vertebrate hosts. Mol Microbiol 59:1369-79 (2006) doi:10.1111/j.1365-2958.2005.05024.x
* Cox D and McConkey S. The role of platelets in the pathogenesis of cerebral malaria. Cell Mol Life Sci 67:557-68 (2010) doi:10.1007/s00018-009-0211-3
